UDP-alpha-D-glucuronate biosynthesis in Cryptococcus deneoformans JEC21

Class: Nucleotide-sugar biosynthesis. Proteins placed by automatic annotation (unreviewed entries).

Sub-pathway: UDP-alpha-D-glucuronate from UDP-alpha-D-glucose
Step 1 of 1: UDP-glucose 6-dehydrogenase (EC 1.1.1.22). Genes: CNL06460 (Q5K899)
  UDP-alpha-D-glucose + 2 NAD(+) + H2O = UDP-alpha-D-glucuronate + 2 NADH + 3 H(+) [RHEA:23596]
